A KEGG organism pathway
Organism: Alcaligenes faecalis ZD02 (Prokaryotes > Bacteria > Betaproteobacteria > Alcaligenes)
Projected from a reference pathway through KEGG orthologs, so not all of it need apply to this organism.

Reactions:
- Trinitrotoluene => 4-Hydroxylamino-2,6-dinitrotoluene. Trinitrotoluene + 2 NADPH + 2 H+ <=> 4-Hydroxylamino-2,6-dinitrotoluene + 2 NADP+ + H2O (R08014, EC 1.-.-.-). Catalysed by N-ethylmaleimide reductase: UZ73_14095.
- Trinitrotoluene => 4-Hydroxylamino-2,6-dinitrotoluene. Trinitrotoluene + 2 NADH + 2 H+ <=> 4-Hydroxylamino-2,6-dinitrotoluene + 2 NAD+ + H2O (R08017, EC 1.-.-.-). Catalysed by N-ethylmaleimide reductase: UZ73_14095.
- Trinitrotoluene => 2-Hydroxylamino-4,6-dinitrotoluene. Trinitrotoluene + 2 NADH + 2 H+ <=> 2-Hydroxylamino-4,6-dinitrotoluene + 2 NAD+ + H2O (R08042, EC 1.-.-.-). Catalysed by N-ethylmaleimide reductase: UZ73_14095.

Name of this pathway: Nitrotoluene degradation - Alcaligenes faecalis ZD02
KEGG pathway afa00633
Class: Metabolism > Xenobiotics biodegradation and metabolism
